Glycerophospholipid metabolism in Micromonospora echinospora

Class: Membrane lipid metabolism. Proteins placed by automatic annotation (unreviewed entries).

Member: glycerol-3-phosphate dehydrogenase [NAD(P)(+)] (EC 1.1.1.94); glycerol-3-phosphate dehydrogenase (NAD(+)) (EC 1.1.1.8). Genes: gpsA (GA0070618_0580, A0A1C4URR0)
  sn-glycerol 3-phosphate + NAD(+) = dihydroxyacetone phosphate + NADH + H(+) [RHEA:11092]
  sn-glycerol 3-phosphate + NADP(+) = dihydroxyacetone phosphate + NADPH + H(+) [RHEA:11096]
